Nucleotide excision repair - Pyrococcus abyssi
KEGG pathway pab03420
Organism: Pyrococcus abyssi (Prokaryotes > Archaea > Methanobacteriota > Pyrococcus)
Derived from the reference map by orthology, which does not show that the pathway is active here.
Class: Genetic Information Processing > Replication and repair

Genes:
  PAB2385: ERCC2/XPD/rad3 DNA repair helicase, TFIIH helicase beta subunit homolog [K10844; EC 5.6.2.3]
  PAB1465: DNA polymerase sliding clamp [K04802]
  PAB2002: lig DNA ligase [K10747; EC 6.5.1.1, 6.5.1.6, 6.5.1.7]
